Organism: Sediminibacterium ginsengisoli. Proteins placed by automatic annotation (unreviewed entries).

Sub-pathway: phosphatidylethanolamine from CDP-diacylglycerol
Step 2 of 2: phosphatidylserine decarboxylase (EC 4.1.1.65). Genes: psd (SAMN04488132_10149, A0A1T4JPS7)
  a 1,2-diacyl-sn-glycero-3-phospho-L-serine + H(+) = a 1,2-diacyl-sn-glycero-3-phosphoethanolamine + CO2 [RHEA:20828]

Pathway: phosphatidylethanolamine biosynthesis (phospholipid metabolism) in Sediminibacterium ginsengisoli.
